L-leucine biosynthesis in Suicoccus acidiformans

Class: Amino-acid biosynthesis. Proteins placed by automatic annotation (unreviewed entries).

Sub-pathway: L-leucine from 3-methyl-2-oxobutanoate
Step 1 of 4: 2-isopropylmalate synthase (EC 2.3.3.13). Genes: leuA (CL176_10930, A0A347WN08)
  3-methyl-2-oxobutanoate + acetyl-CoA + H2O = (2S)-2-isopropylmalate + CoA + H(+) [RHEA:21524]
Step 2 of 4: 3-isopropylmalate dehydratase (EC 4.2.1.33). Genes: leuD (CL176_10910, A0A347WN04), leuC (CL176_10915, A0A347WN05)
  (2R,3S)-3-isopropylmalate = (2S)-2-isopropylmalate [RHEA:32287]
Step 3 of 4: 3-isopropylmalate dehydrogenase (EC 1.1.1.85). Genes: leuB (CL176_10925, A0A347WN07)
  (2R,3S)-3-isopropylmalate + NAD(+) = 4-methyl-2-oxopentanoate + CO2 + NADH [RHEA:32271]
Step 4 of 4: branched-chain-amino-acid transaminase (EC 2.6.1.42). Genes: CL176_02915 (A0A347WNN9)
  L-leucine + 2-oxoglutarate = 4-methyl-2-oxopentanoate + L-glutamate [RHEA:18321]
  L-valine + 2-oxoglutarate = 3-methyl-2-oxobutanoate + L-glutamate [RHEA:24813]
  L-isoleucine + 2-oxoglutarate = (S)-3-methyl-2-oxopentanoate + L-glutamate [RHEA:24801]
